MapMan bin: Protein biosynthesis > translation initiation > Pre-Initiation Complex (PIC) module > eIF3 mRNA-to-PIC binding complex > component eIF3b
Species: Panicum hallii
Database: MapMan bin assignment (PLAZA 5.0)
Identifier: 17.4.1.3.2
Parent bin: Protein biosynthesis > translation initiation > Pre-Initiation Complex (PIC) module > eIF3 mRNA-to-PIC binding complex

Genes assigned to this bin (2):
- Pahal.2G317600
- Pahal.9G377900
